# Starch and sucrose metabolism - Propioniciclava sp. MC1595
KEGG pathway brt00500
Organism: Propioniciclava sp. MC1595 (Prokaryotes > Bacteria > Actinomycetota > Propioniciclava)
Derived from the reference map by orthology, which does not show that the pathway is active here.
Class: Metabolism > Carbohydrate metabolism

## Glycogen degradation, glycogen => glucose-6P (module M00855, complete in this genome)
Step 1: Starch => D-Glucose 1-phosphate. Starch + Orthophosphate <=> Amylose + D-Glucose 1-phosphate (R02111, EC 2.4.1.1). Catalysed by glycogen phosphorylase: J4N02_00985; 4-alpha-glucanotransferase: malQ (J4N02_11525); glycogen debranching enzyme: glgX (J4N02_09010).
Step 2: D-Glucose 1-phosphate <=> D-Glucose 6-phosphate (R08639, EC 5.4.2.2). Catalysed by phosphoglucomutase: J4N02_09045.

## Trehalose biosynthesis, D-glucose-1P => trehalose (module M00565, partly present)
Step 1: D-Glucose 1-phosphate => ADP-glucose. ATP + D-Glucose 1-phosphate <=> Diphosphate + ADP-glucose (R00948, EC 2.7.7.27). Catalysed by glucose-1-phosphate adenylyltransferase: glgC (J4N02_04960), J4N02_07085.
Step 2: ADP-glucose => Amylose. Reaction R02421. No gene is listed for this step.
Step 3: Amylose <=> Starch (R02110, EC 2.4.1.18). Catalysed by 1,4-alpha-glucan branching enzyme: J4N02_03915, glgB (J4N02_09025).
Step 4: Starch => Maltodextrin. Starch + n H2O <=> (n+1) Maltodextrin (R11261, EC 3.2.1.68). Catalysed by isoamylase: J4N02_15640.
Step 5: Maltodextrin <=> 1-alpha-D-[(1->4)-alpha-D-Glucosyl](n-1)-alpha-D-glucopyranoside (R01824, EC 5.4.99.15). Catalysed by (1->4)-alpha-D-glucan 1-alpha-D-glucosylmutase: treY (J4N02_03020).
Step 6: 1-alpha-D-[(1->4)-alpha-D-Glucosyl](n-1)-alpha-D-glucopyranoside => alpha,alpha-Trehalose. 1-alpha-D-[(1->4)-alpha-D-Glucosyl](n-1)-alpha-D-glucopyranoside + H2O <=> alpha,alpha-Trehalose + Maltodextrin (R11256, EC 3.2.1.141). Catalysed by maltooligosyltrehalose trehalohydrolase: treZ (J4N02_03015).

## Further reactions
- D-Glucose 1-phosphate => UDP-glucose. UTP + D-Glucose 1-phosphate <=> Diphosphate + UDP-glucose (R00289, EC 2.7.7.9). Catalysed by UTP--glucose-1-phosphate uridylyltransferase: J4N02_13335.
- D-Glucose => D-Glucose 6-phosphate. ATP + D-Glucose <=> ADP + D-Glucose 6-phosphate (R00299, EC 2.7.1.2). Catalysed by glucokinase: J4N02_01060.
- D-Glucose 6-phosphate <=> D-Fructose 6-phosphate (R00771, EC 5.3.1.9). Catalysed by glucose-6-phosphate isomerase: pgi (J4N02_03795).
- D-Glucose 1-phosphate + ADP-glucose => alpha-Maltose 1-phosphate. ADP-glucose + D-Glucose 1-phosphate <=> ADP + alpha-Maltose 1-phosphate (R11530, EC 2.4.1.342). Catalysed by alpha-maltose-1-phosphate synthase: glgA (J4N02_04955).
- alpha-Maltose 1-phosphate => Amylose. alpha-Maltose 1-phosphate + Amylose(n) <=> Orthophosphate + Amylose(n+2) (R09994, EC 2.4.99.16). Catalysed by starch synthase (maltosyl-transferring): J4N02_09015.
- Cellobiose => D-Glucose. Cellobiose + H2O <=> 2 D-Glucose (R00306, EC 3.2.1.21). Catalysed by beta-glucosidase: J4N02_02890, J4N02_06275; beta-glucosidase: J4N02_00560, J4N02_14400.
- Cellodextrin => Cellobiose + D-Glucose. Cellodextrin + (n-2) H2O <=> (n-2) D-Glucose + Cellobiose (R02887, EC 3.2.1.21). Catalysed by beta-glucosidase: J4N02_02890, J4N02_06275; beta-glucosidase: J4N02_00560, J4N02_14400.
- Starch <=> Dextrin + Maltose (R02112, EC 3.2.1.133). Catalysed by cyclomaltodextrinase / maltogenic alpha-amylase / neopullulanase: J4N02_06715.
- Maltose => D-Glucose. Maltose + H2O <=> 2 D-Glucose (R00028, EC 3.2.1.20). Catalysed by alpha-glucosidase: J4N02_00875, J4N02_02305, J4N02_03640.
- Maltose => D-Glucose + Amylose. Amylose + n D-Glucose <=> n Maltose (R05196, EC 2.4.1.25). Catalysed by 4-alpha-glucanotransferase: malQ.
- Maltose => alpha-Maltose 1-phosphate. ATP + Maltose <=> ADP + alpha-Maltose 1-phosphate (R09945, EC 2.7.1.175). Catalysed by maltokinase: J4N02_09020.
- Dextrin => D-Glucose. Dextrin + H2O <=> D-Glucose + Dextrin (R01791, EC 3.2.1.10). Catalysed by oligo-1,6-glucosidase: J4N02_11145, J4N02_14545.
- Cyclomaltodextrin => Maltodextrin. Cyclomaltodextrin + H2O <=> Maltodextrin (R03122, EC 3.2.1.54). Catalysed by cyclomaltodextrinase / maltogenic alpha-amylase / neopullulanase: J4N02_06715.
- Maltodextrin => Maltose. Maltodextrin + H2O <=> Maltose (R11262, EC 3.2.1.133). Catalysed by cyclomaltodextrinase / maltogenic alpha-amylase / neopullulanase: J4N02_06715.
- Sucrose => D-Glucose + D-Fructose. Sucrose + H2O <=> D-Fructose + D-Glucose (R00801, EC 3.2.1.10, 3.2.1.20, 3.2.1.26). Catalysed by oligo-1,6-glucosidase: J4N02_11145, J4N02_14545; alpha-glucosidase: J4N02_00875, J4N02_02305, J4N02_03640; beta-fructofuranosidase: J4N02_16255.
- D-Fructose => D-Fructose 6-phosphate. ATP + D-Fructose <=> ADP + D-Fructose 6-phosphate (R00760, EC 2.7.1.4). Catalysed by fructokinase: J4N02_06380, J4N02_16230.
- Sucrose 6-phosphate => D-Fructose + D-Glucose 6-phosphate. Sucrose 6-phosphate + H2O <=> D-Fructose + D-Glucose 6-phosphate (R03921, EC 3.2.1.26). Catalysed by beta-fructofuranosidase: J4N02_16255.
- Sucrose => D-Fructose + Amylose. Sucrose + Amylose <=> D-Fructose + Amylose (R01823, EC 2.4.1.4). Catalysed by amylosucrase: J4N02_07935.
- Isomaltose => D-Glucose. Isomaltose + H2O <=> alpha-D-Glucose + D-Glucose (R01718, EC 3.2.1.10). Catalysed by oligo-1,6-glucosidase: J4N02_11145, J4N02_14545.
- beta-D-Glucoside => D-Glucose. beta-D-Glucoside + H2O <=> D-Glucose + ROH (R03527, EC 3.2.1.21). Catalysed by beta-glucosidase: J4N02_02890, J4N02_06275; beta-glucosidase: J4N02_00560, J4N02_14400.

## Modules complete in this genome
- Glycogen degradation, glycogen => glucose-6P (M00855)
